One subsystem of MERGEMODELS (hanpo-GEM), a genome-scale metabolic model of Ogataea polymorpha: 30 reactions and 15 genes.

reaction | equation | compartment | EC | gene rule | PMID
1,3-beta-glucan synthase | UDP-D-glucose [cytoplasm] => (1->3)-beta-D-glucan [cell envelope] + H+ [cytoplasm] + UDP [cytoplasm] | several | 2.4.1.34 | Hanpo2_15687 or Hanpo2_75503 or Hanpo2_93573 or Hanpo2_15687 or Hanpo2_75503 or Hanpo2_93573 or Hanpo2_15687 or Hanpo2_75503 or (Hanpo2_93573 and Hanpo2_85337) or Hanpo2_87824 | -
catalase | 2 hydrogen peroxide => 2 H2O + oxygen | cytoplasm | 1.11.1.6 | Hanpo2_95533 | -
catalase | 2 hydrogen peroxide => 2 H2O + oxygen | peroxisome | 1.11.1.6 | Hanpo2_95533 | -
glycerol-3-phosphate dehydrogenase (NAD) | dihydroxyacetone phosphate + H+ + NADH => glycerol 3-phosphate + NAD | cytoplasm | 1.1.1.8 | Hanpo2_16566 or Hanpo2_16566 | -
glycerol-3-phosphate dehydrogenase (NAD) | dihydroxyacetone phosphate + H+ + NADH => glycerol 3-phosphate + NAD | mitochondrion | 1.1.1.8 | Hanpo2_16566 | -
L-lactaldehyde:NADP+ 1-oxidoreductase | H+ + methylglyoxal + NADPH => (S)-lactaldehyde + NADP(+) | cytoplasm | 1.1.1.-, 1.1.1.21, 1.1.1.265, 1.1.1.283 | Hanpo2_15624 or Hanpo2_16387 or Hanpo2_17034 or Hanpo2_86569 | -
phosphatidylinositol 4-kinase (1-16:0, 2-16:1), cell envelope | ATP + 1-phosphatidyl-1D-myo-inositol (1-16:0, 2-16:1) => H+ + ADP + 1-phosphatidyl-1D-myo-inositol 4-phosphate (1-16:0, 2-16:1) | cell envelope | 2.7.1.67 | Hanpo2_13110 or Hanpo2_15090 or Hanpo2_17481 | -
PI 4-P 5-kinase (1-16:0, 2-16:1), cell envelope | ATP + 1-phosphatidyl-1D-myo-inositol 4-phosphate (1-16:0, 2-16:1) => H+ + ADP + 1-phosphatidyl-1D-myo-inositol 4,5-bisphosphate (1-16:0, 2-16:1) | cell envelope | 2.7.1.68 | Hanpo2_45305 | -
phosphatidylinositol 4-kinase (1-16:1, 2-16:1), cell envelope | ATP + 1-phosphatidyl-1D-myo-inositol (1-16:1, 2-16:1) => H+ + ADP + 1-phosphatidyl-1D-myo-inositol 4-phosphate (1-16:1, 2-16:1) | cell envelope | 2.7.1.67 | Hanpo2_13110 or Hanpo2_15090 or Hanpo2_17481 | -
PI 4-P 5-kinase (1-16:1, 2-16:1), cell envelope | ATP + 1-phosphatidyl-1D-myo-inositol 4-phosphate (1-16:1, 2-16:1) => H+ + ADP + 1-phosphatidyl-1D-myo-inositol 4,5-bisphosphate (1-16:1, 2-16:1) | cell envelope | 2.7.1.68 | Hanpo2_45305 | -
phosphatidylinositol 4-kinase (1-18:0, 2-16:1), cell envelope | ATP + 1-phosphatidyl-1D-myo-inositol (1-18:0, 2-16:1) => H+ + ADP + 1-phosphatidyl-1D-myo-inositol 4-phosphate (1-18:0, 2-16:1) | cell envelope | 2.7.1.67 | Hanpo2_13110 or Hanpo2_15090 or Hanpo2_17481 | -
PI 4-P 5-kinase (1-18:0, 2-16:1), cell envelope | ATP + 1-phosphatidyl-1D-myo-inositol 4-phosphate (1-18:0, 2-16:1) => H+ + ADP + 1-phosphatidyl-1D-myo-inositol 4,5-bisphosphate (1-18:0, 2-16:1) | cell envelope | 2.7.1.68 | Hanpo2_45305 | -
phosphatidylinositol 4-kinase (1-18:1, 2-16:1), cell envelope | ATP + 1-phosphatidyl-1D-myo-inositol (1-18:1, 2-16:1) => H+ + ADP + 1-phosphatidyl-1D-myo-inositol 4-phosphate (1-18:1, 2-16:1) | cell envelope | 2.7.1.67 | Hanpo2_13110 or Hanpo2_15090 or Hanpo2_17481 | -
PI 4-P 5-kinase (1-18:1, 2-16:1), cell envelope | ATP + 1-phosphatidyl-1D-myo-inositol 4-phosphate (1-18:1, 2-16:1) => H+ + ADP + 1-phosphatidyl-1D-myo-inositol 4,5-bisphosphate (1-18:1, 2-16:1) | cell envelope | 2.7.1.68 | Hanpo2_45305 | -
phosphatidylinositol 4-kinase (1-16:0, 2-18:1), cell envelope | ATP + 1-phosphatidyl-1D-myo-inositol (1-16:0, 2-18:1) => H+ + ADP + 1-phosphatidyl-1D-myo-inositol 4-phosphate (1-16:0, 2-18:1) | cell envelope | 2.7.1.67 | Hanpo2_13110 or Hanpo2_15090 or Hanpo2_17481 | -
PI 4-P 5-kinase (1-16:0, 2-18:1), cell envelope | ATP + 1-phosphatidyl-1D-myo-inositol 4-phosphate (1-16:0, 2-18:1) => H+ + ADP + 1-phosphatidyl-1D-myo-inositol 4,5-bisphosphate (1-16:0, 2-18:1) | cell envelope | 2.7.1.68 | Hanpo2_45305 | -
phosphatidylinositol 4-kinase (1-16:1, 2-18:1), cell envelope | ATP + 1-phosphatidyl-1D-myo-inositol (1-16:1, 2-18:1) => H+ + ADP + 1-phosphatidyl-1D-myo-inositol 4-phosphate (1-16:1, 2-18:1) | cell envelope | 2.7.1.67 | Hanpo2_13110 or Hanpo2_15090 or Hanpo2_17481 | -
PI 4-P 5-kinase (1-16:1, 2-18:1), cell envelope | ATP + 1-phosphatidyl-1D-myo-inositol 4-phosphate (1-16:1, 2-18:1) => H+ + ADP + 1-phosphatidyl-1D-myo-inositol 4,5-bisphosphate (1-16:1, 2-18:1) | cell envelope | 2.7.1.68 | Hanpo2_45305 | -
phosphatidylinositol 4-kinase (1-18:0, 2-18:1), cell envelope | ATP + 1-phosphatidyl-1D-myo-inositol (1-18:0, 2-18:1) => H+ + ADP + 1-phosphatidyl-1D-myo-inositol 4-phosphate (1-18:0, 2-18:1) | cell envelope | 2.7.1.67 | Hanpo2_13110 or Hanpo2_15090 or Hanpo2_17481 | -
PI 4-P 5-kinase (1-18:0, 2-18:1), cell envelope | ATP + 1-phosphatidyl-1D-myo-inositol 4-phosphate (1-18:0, 2-18:1) => H+ + ADP + 1-phosphatidyl-1D-myo-inositol 4,5-bisphosphate (1-18:0, 2-18:1) | cell envelope | 2.7.1.68 | Hanpo2_45305 | -
phosphatidylinositol 4-kinase (1-18:1, 2-18:1), cell envelope | ATP + 1-phosphatidyl-1D-myo-inositol (1-18:1, 2-18:1) => H+ + ADP + 1-phosphatidyl-1D-myo-inositol 4-phosphate (1-18:1, 2-18:1) | cell envelope | 2.7.1.67 | Hanpo2_13110 or Hanpo2_15090 or Hanpo2_17481 | -
PI 4-P 5-kinase (1-18:1, 2-18:1), cell envelope | ATP + 1-phosphatidyl-1D-myo-inositol 4-phosphate (1-18:1, 2-18:1) => H+ + ADP + 1-phosphatidyl-1D-myo-inositol 4,5-bisphosphate (1-18:1, 2-18:1) | cell envelope | 2.7.1.68 | Hanpo2_45305 | -
PI 4-P 5-kinase (1-16:0, 2-16:1), nucleus | ATP + 1-phosphatidyl-1D-myo-inositol 4-phosphate (1-16:0, 2-16:1) => ADP + H+ + 1-phosphatidyl-1D-myo-inositol 4,5-bisphosphate (1-16:0, 2-16:1) | nucleus | 2.7.1.68 | Hanpo2_45305 | -
PI 4-P 5-kinase (1-16:1, 2-16:1), nucleus | ATP + 1-phosphatidyl-1D-myo-inositol 4-phosphate (1-16:1, 2-16:1) => ADP + H+ + 1-phosphatidyl-1D-myo-inositol 4,5-bisphosphate (1-16:1, 2-16:1) | nucleus | 2.7.1.68 | Hanpo2_45305 | -
PI 4-P 5-kinase (1-18:0, 2-16:1), nucleus | ATP + 1-phosphatidyl-1D-myo-inositol 4-phosphate (1-18:0, 2-16:1) => ADP + H+ + 1-phosphatidyl-1D-myo-inositol 4,5-bisphosphate (1-18:0, 2-16:1) | nucleus | 2.7.1.68 | Hanpo2_45305 | -
PI 4-P 5-kinase (1-18:1, 2-16:1), nucleus | ATP + 1-phosphatidyl-1D-myo-inositol 4-phosphate (1-18:1, 2-16:1) => ADP + H+ + 1-phosphatidyl-1D-myo-inositol 4,5-bisphosphate (1-18:1, 2-16:1) | nucleus | 2.7.1.68 | Hanpo2_45305 | -
PI 4-P 5-kinase (1-16:0, 2-18:1), nucleus | ATP + 1-phosphatidyl-1D-myo-inositol 4-phosphate (1-16:0, 2-18:1) => ADP + H+ + 1-phosphatidyl-1D-myo-inositol 4,5-bisphosphate (1-16:0, 2-18:1) | nucleus | 2.7.1.68 | Hanpo2_45305 | -
PI 4-P 5-kinase (1-16:1, 2-18:1), nucleus | ATP + 1-phosphatidyl-1D-myo-inositol 4-phosphate (1-16:1, 2-18:1) => ADP + H+ + 1-phosphatidyl-1D-myo-inositol 4,5-bisphosphate (1-16:1, 2-18:1) | nucleus | 2.7.1.68 | Hanpo2_45305 | -
PI 4-P 5-kinase (1-18:0, 2-18:1), nucleus | ATP + 1-phosphatidyl-1D-myo-inositol 4-phosphate (1-18:0, 2-18:1) => ADP + H+ + 1-phosphatidyl-1D-myo-inositol 4,5-bisphosphate (1-18:0, 2-18:1) | nucleus | 2.7.1.68 | Hanpo2_45305 | -
PI 4-P 5-kinase (1-18:1, 2-18:1), nucleus | ATP + 1-phosphatidyl-1D-myo-inositol 4-phosphate (1-18:1, 2-18:1) => ADP + H+ + 1-phosphatidyl-1D-myo-inositol 4,5-bisphosphate (1-18:1, 2-18:1) | nucleus | 2.7.1.68 | Hanpo2_45305 | -

Genes: Hanpo2_15687, Hanpo2_75503, Hanpo2_93573, Hanpo2_85337, Hanpo2_87824, Hanpo2_95533, Hanpo2_16566, Hanpo2_15624, Hanpo2_16387, Hanpo2_17034, Hanpo2_86569, Hanpo2_13110, Hanpo2_15090, Hanpo2_17481, Hanpo2_45305

Subsystem: MAPK signaling pathway - yeast